Organism: Trochodendron aralioides
Source: MapMan bin assignment (PLAZA 5.0)

Genes assigned to this bin (1):
- TAR375G0271

MapMan bin: Amino acid metabolism > degradation > branched-chain amino acid > leucine > methylglutaconyl-CoA hydratase
Identifier: 4.2.7.5.3
Parent bin: Amino acid metabolism > degradation > branched-chain amino acid > leucine
